Organism: Selaginella moellendorffii
Source: MapMan bin assignment (PLAZA 5.0)

Genes assigned to this bin (2):
- SMO351G0377
- SMO367G1159

MapMan bin: Chromatin organisation > post-translational histone modification > histone deacetylation > HD1 histone deacetylase family > class-I histone deacetylase activities > HDA9-PWR deacetylation complex > deacetylase component HDA9
Identifier: 12.3.2.1.1.1.1
Parent bin: Chromatin organisation > post-translational histone modification > histone deacetylation > HD1 histone deacetylase family > class-I histone deacetylase activities > HDA9-PWR deacetylation complex
